Thymidylate biosynthesis in Austwickia chelonae LK16-18

Genome GCF_003391095.1 (Actinomycetota); 5 of 7 orthologous groups present.

- NrdD, Anaerobic ribonucleoside-triphosphate reductase (COG1328; EC 1.1.98.6): DX923_RS13570 (WP_116115655.1, 737 aa)
- Dcd, dCTP deaminase (COG0717; EC 3.5.4.13): DX923_RS13705 (WP_116116349.1, 194 aa)
- Dut, dUTP pyrophosphatase (dUTPase) (COG0756; EC 3.6.1.23): DX923_RS05860 (WP_116113365.1, 161 aa)
- ThyA, Thymidylate synthase (COG0207; EC 2.1.1.45): DX923_RS07055 (WP_116113703.1, 263 aa)
- Tmk, Thymidylate kinase (COG0125; EC 2.7.4.9): DX923_RS02280 (WP_116112400.1, 234 aa)
Not found in this genome: Dut2 (COG4508), ThyX (COG1351)
